NAD Metabolism in Providencia heimbachae P12672
Subsystem of EMBL GEMs Providencia heimbachae P12672, a genome-scale metabolic model of Providencia heimbachae P12672. It holds 5 reactions and 3 genes.
The model file names no subsystems; reactions are grouped by the subsystem or pathway that their identifiers have in BiGG, VMH, KEGG or MetaCyc, so a group may be only a fragment of its pathway.

reaction | equation | compartment | EC | gene rule | PMID
Nicotinate-mononucleotide adenylyltransferase | ATP + Deamino-NAD+ + L-Glutamine + H2O => AMP + L-Glutamate + H+ + NAD+ + Diphosphate | cytosol | 6.3.5.1 | WP_068445271.1 | -
Nicotinamide ribonucleotide phosphohydrolase | H2O + NMN => Phosphate + N Ribosylnicotinamide C11H15N2O5 | cytosol | 3.1.3.5 | WP_068441560.1 | -
Purine nucleoside phosphorylase | Phosphate + N Ribosylnicotinamide C11H15N2O5 <=> H+ + Nicotinamide + Alpha-D-Ribose 1-phosphate | cytosol | 2.4.2.1 | WP_068438018.1 | -
Nucleotide phosphatase | H+ + Nicotinate + Alpha-D-Ribose 1-phosphate => Phosphate + Nicotinate D-ribonucleoside | cytosol | 2.4.2.1 | - | -
Nicotinate D-ribonucleotide synthase (ATP) | ATP + Nicotinate D-ribonucleoside => ADP + H+ + Nicotinate D-ribonucleotide | cytosol | 2.7.1.173 | WP_068441560.1 | -